One subsystem of AGORA2 Brevundimonas subvibrioides ATCC 15264, a genome-scale metabolic model of Brevundimonas subvibrioides ATCC 15264, version 2.01: 12 reactions and 7 genes.

reaction | equation | compartment | EC | gene rule | PMID
Cobinamide adenyltransferase | ATP + Cobinamide + H+ <=> Adenosyl cobinamide + triphosphate(5-) | cytosol | 2.5.1.17 | - | -
Adenosyl cobinamide kinase (GTP) | Adenosyl cobinamide + GTP => Adenosyl cobinamide phosphate + GDP + H+ | cytosol | 2.7.1.156 | - | -
Adenosyl cobinamide phosphate guanyltransferase | Adenosyl cobinamide phosphate + GTP + H+ => Adenosine-GDP-cobinamide + Diphosphate | cytosol | 2.7.1.156 | - | -
Adenosylcobalamin 5-phosphate synthase | Adenosine-GDP-cobinamide + N1-(alpha-D-ribosyl)-5,6-dimethylbenzimidazole => Adenosylcobalamin + GMP + H+ | cytosol | 3.1.3.73 | - | -
cobaltochelatase | ATP + Co2+ + H2O + Hydrogenobyrinate a,c diamide => ADP + Cob(II)yrinate a,c diamide + 3 H+ + phosphate | cytosol | 6.6.1.2 | BRESU_RS11235 or BRESU_RS03555 | -
Oxygen Independent coproporphyrinogen-III oxidase | 2 S-Adenosyl-L-methionine + Coproporphyrinogen III => 2 CO2 + 2 5-Deoxyadenosine + 2 L-methionine + Protoporphyrinogen IX | cytosol | 1.3.99.22 | BRESU_RS10370 | -
Mg-protoporphyrin IX magnesium-lyase | ATP + H2O + magnesium + Protoporphyrin => ADP + 2 H+ + Mg-protoporphyrin IX (iMEO21, iAF692) + phosphate | cytosol | 6.6.1.1 | BRESU_RS15255 or BRESU_RS15315 or BRESU_RS15250 | -
alpha-ribazole 5-phosphate phosphatase | N1-(5-Phospho-alpha-D-ribosyl)-5,6-dimethylbenzimidazole + H2O => phosphate + N1-(alpha-D-ribosyl)-5,6-dimethylbenzimidazole | cytosol | 3.1.3.- | - | -
S adenosyl L methionine uroporphyrinogen III C methyltransferase | S-Adenosyl-L-methionine + Uroporphyrinogen III <=> S-Adenosyl-L-homocysteine + H+ + Precorrin 1 | cytosol | - | BRESU_RS07360 | -
S adenosyl L methionine precorrin 1 C methyltransferase | S-Adenosyl-L-methionine + Precorrin 1 <=> S-Adenosyl-L-homocysteine + dihydrosirohydrochlorin | cytosol | - | BRESU_RS07360 | -
sirohydrochlorin dehydrogenase (NAD) | dihydrosirohydrochlorin + NAD+ => H+ + NADH + sirohydrochlorin | cytosol | 1.3.1.76, 2.1.1.107 | - | -
sirohydrochlorin ferrochelatase | Fe2+ + sirohydrochlorin => 3 H+ + Siroheme | cytosol | 2.1.1.107, 1.3.1.76, 4.99.1.4 | BRESU_RS07360 | -

Genes: BRESU_RS11235, BRESU_RS03555, BRESU_RS10370, BRESU_RS15255, BRESU_RS15315, BRESU_RS15250, BRESU_RS07360

Subsystem: Vitamin B12 metabolism